Heme O biosynthesis in Streptomyces yokosukanensis

Class: Porphyrin-containing compound metabolism. Proteins placed by automatic annotation (unreviewed entries).

Sub-pathway: heme O from protoheme
Step 1 of 1: heme o synthase (EC 2.5.1.141). Genes: ctaB (AQI95_21450, A0A117Q1E9)
  heme b + (2E,6E)-farnesyl diphosphate + H2O = Fe(II)-heme o + diphosphate [RHEA:28070]
